A KEGG organism pathway
Organism: Celeribacter ethanolicus (Prokaryotes > Bacteria > Alphaproteobacteria > Celeribacter)
The steps and any description are KEGG's general ones. This genome's genes are matched to them by orthology.

Interactions and regulation (reference wiring, genes placed by orthology):
* CEW89_13405 [prtC] inhibits LL-37.
* CEW89_00660 [acrA]/CEW89_18840 [acrA] binds CEW89_00655 [acrB]/CEW89_18845 [acrB].
* The complex of CEW89_00660 [acrA]/CEW89_18840 [acrA] + CEW89_00655 [acrB]/CEW89_18845 [acrB] binds CEW89_08325 [tolC].
* CEW89_03835 [lpxA] activates KDO2-lipid A.

Genes:
* CEW89_03835: acyl-[acyl-carrier-protein]--UDP-N-acetylglucosamine O-acyltransferase [K00677; EC 2.3.1.129]
* CEW89_13405: hypothetical protein [K01406; EC 3.4.24.40]
* CEW89_04825: N-acetylmuramoyl-L-alanine amidase [K01448; EC 3.5.1.28]
* CEW89_00660: efflux RND transporter periplasmic adaptor subunit [K03585]
* CEW89_18840: efflux transporter periplasmic adaptor subunit [K03585]
* CEW89_07890: serine protease [K04771; EC 3.4.21.107]
* CEW89_08325: transporter [K12340]
* CEW89_06140: hypothetical protein [K14205; EC 2.3.2.3]
* CEW89_00655: hydrophobe\/amphiphile efflux-1 family RND transporter [K18138]
* CEW89_18845: multidrug transporter AcrB [K18138]

This pathway is Cationic antimicrobial peptide (CAMP) resistance - Celeribacter ethanolicus.
KEGG pathway ceh01503
Class: Human Diseases > Drug resistance: antimicrobial

Cationic antimicrobial peptides (CAMPs) play an important role in host defense against microbial infection and are key components of the innate immune response. These are found among all classes of life ranging from prokaryotes to humans. In addition to the natural peptides, thousands of synthetic variants have been produced. CAMPs weaken the integrity of the bacterial inner and outer membranes and subsequently kill bacterial cells. On the other hand, bacteria have developed a number of mechanisms against CAMPs. These resistance mechanisms include decreased affinity to CAMPs by substitution of anionic cell surface constituents with cationic molecules; biosynthesis and crosslinking of cell envelope components; external trapping mechanisms that bind or neutralize the CAMPs by direct secretion of proteins, or the release of CAMPs binding molecules from the host cell surface; membrane efflux pumps; and production of peptidases.
